N(7)-methylguanine-tRNA biosynthesis in Acinetobacter shaoyimingii

Class: tRNA modification. Proteins placed by automatic annotation (unreviewed entries).

Member: tRNA (guanine(46)-N(7))-methyltransferase (EC 2.1.1.33). Genes: trmB (G8E00_10235, A0A6G8RWL7)
  guanosine(46) in tRNA + S-adenosyl-L-methionine = N(7)-methylguanosine(46) in tRNA + S-adenosyl-L-homocysteine [RHEA:42708]
